Organism: Pseudoalteromonas ruthenica. Proteins placed by automatic annotation (unreviewed entries).

Sub-pathway: (S)-malate from isocitrate
Step 2 of 2: malate synthase (EC 2.3.3.9). Genes: glcB (TW72_06880, A0A0F4PKJ4)
  glyoxylate + acetyl-CoA + H2O = (S)-malate + CoA + H(+) [RHEA:18181]

Pathway: glyoxylate cycle (carbohydrate metabolism) in Pseudoalteromonas ruthenica.
